Flagellar assembly - Paraphotobacterium marinum
KEGG pathway pmai02040
Organism: Paraphotobacterium marinum (Prokaryotes > Bacteria > other Gammaproteobacteria > Paraphotobacterium)
Genes are placed on KEGG's reference pathway by orthology. The organism may not use every step.
Class: Cellular Processes > Cell motility

[Genes]
* fliE (CF386_00080): flagellar hook-basal body complex protein FliE [K02408]
* CF386_00075: flagellar M-ring protein FliF [K02409]
* fliG (CF386_00070): flagellar motor switch protein FliG [K02410]
* CF386_00060: hypothetical protein [K02411]
* CF386_00065: hypothetical protein [K02411]
* fliI (CF386_00055): flagellum-specific ATP synthase FliI [K02412; EC 7.4.2.8]
* CF386_00160: hypothetical protein [K02414]
* CF386_00165: flagellar protein [K02415]
* fliN (CF386_00100): flagellar motor switch protein FliN [K02417]
* fliP (CF386_00105): flagellar biosynthetic protein FliP [K02419]
* fliQ (CF386_00110): flagellar biosynthetic protein FliQ [K02420]
* fliR (CF386_00115): flagellar biosynthetic protein FliR [K02421]
* flhB (CF386_00120): flagellar biosynthesis protein FlhB [K02401]
* flgA (CF386_00255): flagella basal body P-ring formation protein FlgA [K02386]
* flgB (CF386_00250): flagellar basal body rod protein FlgB [K02387]
* CF386_00245: flagellar basal body rod protein FlgC [K02388]
* flgD (CF386_00240): flagellar basal body rod modification protein [K02389]
* flgE (CF386_00235): flagellar hook protein FlgE [K02390]
* CF386_00230: flagellar biosynthesis protein FlgF [K02391]
* flgG (CF386_00225): flagellar basal-body rod protein FlgG [K02392]
* CF386_00220: flagellar basal body L-ring protein [K02393]
* CF386_00215: flagellar biosynthesis protein FlgI [K02394]
* CF386_00210: hypothetical protein [K02395]
* CF386_00205: flagellar hook-associated protein FlgK [K02396]
* flgL (CF386_00200): flagellar hook-associated protein 3 [K02397]
* CF386_00090: hypothetical protein [K21218]
* CF386_00135: Lateral flagellin [K02406]
* CF386_00140: hypothetical protein [K02407]
* fliS (CF386_00145): flagellar export chaperone FliS [K02422]
* CF386_00180: chemotaxis protein [K02557]
* CF386_04370: RNA polymerase sigma factor RpoD [K03086]
* CF386_05510: hypothetical protein [K10941]
* CF386_02280: hypothetical protein [K03092]
* CF386_00085: AAA family ATPase [K10943]
* CF386_00170: FliA/WhiG family RNA polymerase sigma factor [K02405]
